Organism: Arabidopsis thaliana
Source: MapMan bin assignment (MapMan store resource 532)

Genes assigned to this bin (5):
- AT4G26770 (Phosphatidate cytidylyltransferase family protein)
- CDS2 (cytidinediphosphate diacylglycerol synthase 2)
- CDS1 (CDP-diacylglycerol synthase 1)
- CDS4 (cytidinediphosphate diacylglycerol synthase 4)
- CDS5 (cytidinediphosphate diacylglycerol synthase 5)

MapMan bin: Lipid metabolism > glycerolipid metabolism > phosphatidylglycerol biosynthesis > CDP-diacylglycerol synthase
Identifier: 5.2.7.1
Parent bin: Lipid metabolism > glycerolipid metabolism > phosphatidylglycerol biosynthesis
